L-methionine biosynthesis via de novo pathway in Cryptococcus neoformans H99

Class: Amino-acid biosynthesis. Proteins placed by automatic annotation (unreviewed entries).

Sub-pathway: L-homoserine from L-aspartate
Step 2 of 3: aspartate-semialdehyde dehydrogenase (EC 1.2.1.11). Genes: CNAG_00256 (J9VIJ6)
  L-aspartate 4-semialdehyde + phosphate + NADP(+) = 4-phospho-L-aspartate + NADPH + H(+) [RHEA:24284]
Step 3 of 3: homoserine dehydrogenase (EC 1.1.1.3). Genes: CNAG_04776 (J9VVM7)
  L-homoserine + NADP(+) = L-aspartate 4-semialdehyde + NADPH + H(+) [RHEA:15761]

Not placed at a step:
Other members. Genes: CNAG_01890 (J9VXF1)
